A KEGG organism pathway
Organism: Paracoccus jeotgali (Prokaryotes > Bacteria > Alphaproteobacteria > Paracoccus)
Projected from a reference pathway through KEGG orthologs, so not all of it need apply to this organism.

[Genes]
- recJ (CYR75_02535): single-stranded-DNA-specific exonuclease RecJ [K07462; EC 3.1.-.-]
- CYR75_03470: single-stranded DNA-binding protein [K03111]
- CYR75_12050: DNA replication/repair protein RecF [K03629]
- CYR75_08375: DNA repair protein RecO [K03584]
- CYR75_06890: recombination protein RecR [K06187]
- recA (CYR75_02610): recombinase RecA [K03553]
- CYR75_05905: DNA polymerase I [K02335; EC 2.7.7.7]
- CYR75_14830: Holliday junction branch migration protein RuvA [K03550]
- CYR75_14840: Holliday junction branch migration DNA helicase RuvB [K03551; EC 5.6.2.4]
- CYR75_14825: crossover junction endodeoxyribonuclease RuvC [K01159; EC 3.1.21.10]
- CYR75_08640: ATP-dependent DNA helicase RecG [K03655; EC 5.6.2.4]
- CYR75_00045: DNA polymerase III subunit alpha [K02337; EC 2.7.7.7]
- CYR75_12055: DNA polymerase III subunit beta [K02338; EC 2.7.7.7]
- CYR75_06880: DNA polymerase III subunit gamma/tau [K02343; EC 2.7.7.7]
- CYR75_10990: DNA polymerase III subunit delta [K02340; EC 2.7.7.7]
- CYR75_09360: DNA polymerase III subunit delta' [K02341; EC 2.7.7.7]
- CYR75_05875: 3'-5' exonuclease [K02342; EC 2.7.7.7]
- CYR75_13000: DNA polymerase III subunit epsilon [K02342; EC 2.7.7.7]
- CYR75_10560: DNA polymerase III subunit chi [K02339; EC 2.7.7.7]
- CYR75_08470: primosomal protein N' [K04066; EC 5.6.2.4]

Name of this pathway: Homologous recombination - Paracoccus jeotgali
KEGG pathway paru03440
Class: Genetic Information Processing > Replication and repair

Homologous recombination (HR) is essential for the accurate repair of DNA double-strand breaks (DSBs), potentially lethal lesions. HR takes place in the late S-G2 phase of the cell cycle and involves the generation of a single-stranded region of DNA, followed by strand invasion, formation of a Holliday junction, DNA synthesis using the intact strand as a template, branch migration and resolution. It is investigated that RecA/Rad51 family proteins play a central role. The breast cancer susceptibility protein Brca2 and the RecQ helicase BLM (Bloom syndrome mutated) are tumor suppressors that maintain genome integrity, at least in part, through HR.
